Pathway: Viral life cycle - HIV-1 - Neophocaena asiaeorientalis asiaeorientalis (Yangtze finless porpoise)
KEGG pathway nasi03250
Organism: Neophocaena asiaeorientalis asiaeorientalis (Yangtze finless porpoise) (Eukaryotes > Animals > Mammals > Artiodactyla)
Projected from a reference pathway through KEGG orthologs, so not all of it need apply to this organism.
Class: Genetic Information Processing > Information processing in viruses

[Interactions and regulation (reference wiring, genes placed by orthology)]
- HGS binds TSG101.
- PPIA/112405579 [PPIA]/112405645 [PPIA] binds TNPO3.
- TNPO3 binds CPSF6/CPSF7.
- CPSF6/CPSF7 binds TNPO3.
- TNPO3 binds PPIA/112405579 [PPIA]/112405645 [PPIA].
- RAN/112391136 [RAN]/112407951 [RAN] binds XPO1.
- AFF4 binds CDK9, CCNT1/CCNT2, ELL3/ELL2/ELL and MLLT1/MLLT3.
- CDK9 phosphorylates NELFA/NELFB/NELFCD and SUPT4H1/SUPT5H.

[Genes]
- FURIN (112414176): furin [K01349; EC 3.4.21.75]
- CDK9 (112411520): cyclin-dependent kinase 9 [K02211; EC 2.7.11.22, 2.7.11.23]
- PPIA (112400939): peptidyl-prolyl cis-trans isomerase A isoform X1 [K03767; EC 5.2.1.8]
- 112405579: peptidyl-prolyl cis-trans isomerase A-like [K03767; EC 5.2.1.8]
- 112405645: peptidyl-prolyl cis-trans isomerase A-like [K03767; EC 5.2.1.8]
- 112403768: C-C chemokine receptor type 5 [K04180]
- CXCR4 (112412428): C-X-C chemokine receptor type 4 [K04189]
- EP300 (112394621): histone acetyltransferase p300 [K04498; EC 2.3.1.48]
- CREBBP (112409521): CREB-binding protein [K04498; EC 2.3.1.48]
- KAT2B (112397768): histone acetyltransferase [K06062; EC 2.3.1.48]
- KAT2A (112400176): histone acetyltransferase [K06062; EC 2.3.1.48]
- CD4 (112391862): T-cell surface glycoprotein CD4 [K06454]
- BST2 (112414770): bone marrow stromal antigen 2 [K06731]
- 112391136: GTP-binding nuclear protein Ran-like [K07936]
- 112407951: LOW QUALITY PROTEIN: GTP-binding nuclear protein Ran-like [K07936]
- RAN (112408839): LOW QUALITY PROTEIN: GTP-binding nuclear protein Ran [K07936]
- PIN1 (112400337): peptidyl-prolyl cis-trans isomerase NIMA-interacting 1 [K09578; EC 5.2.1.8]
- MAP1A (112391144): microtubule-associated protein 1 [K10429]
- MAP1B (112407051): microtubule-associated protein 1 [K10429]
- MAP1S (112414809): microtubule-associated protein 1 [K10429]
- SMARCB1 (112412225): SWI/SNF-related matrix-associated actin-dependent regulator of chromatin subfamily B member 1 isoform X1 [K11648]
- 112408377: E3 SUMO-protein ligase RanBP2-like isoform X1 [K12172; EC 2.3.2.-]
- HGS (112410372): hepatocyte growth factor-regulated tyrosine kinase substrate [K12182]
- TSG101 (112412911): tumor susceptibility gene 101 protein isoform X1 [K12183]
- CHMP4B (112398493): charged multivesicular body protein 4b [K12194]
- CHMP4A (112404993): charged multivesicular body protein 4a [K12194]
- CHMP6 (112410437): charged multivesicular body protein 6 isoform X1 [K12195]
- VPS4B (112406140): vacuolar protein-sorting-associated protein 4 [K12196]
- VPS4A (112411783): vacuolar protein-sorting-associated protein 4 [K12196]
- PDCD6IP (112398735): programmed cell death 6-interacting protein isoform X1 [K12200]
- XPO1 (112404883): exportin-1 [K14290]
- NUP153 (112412525): nuclear pore complex protein Nup153 isoform X1 [K14296]
- CPSF6 (112394018): cleavage and polyadenylation specificity factor subunit 6 isoform X1 [K14398]
- CPSF7 (112402039): cleavage and polyadenylation specificity factor subunit 7 isoform X1 [K14398]
- MX2 (112408683): interferon-induced GTP-binding protein Mx [K14754]
- MX1 (112408684): interferon-induced GTP-binding protein Mx [K14754]
- SUPT4H1 (112408114): transcription elongation factor SPT4 [K15171]
- SUPT5H (112415315): transcription elongation factor SPT5 [K15172]
- NELFA (112391388): negative elongation factor A [K15179]
- NELFB (112411348): negative elongation factor B [K15180]
- NELFCD (112403071): negative elongation factor C/D [K15181]
- ELL3 (112391250): RNA polymerase II elongation factor ELL [K15183]
- ELL2 (112400950): RNA polymerase II elongation factor ELL [K15183]
- ELL (112414901): RNA polymerase II elongation factor ELL [K15183]
- AFF4 (112401386): AF4/FMR2 family member 4 [K15185]
- MLLT1 (112400308): YEATS domain-containing protein 1/3 [K15187]
- MLLT3 (112401098): YEATS domain-containing protein 1/3 [K15187]
- CCNT1 (112394297): cyclin T [K15188]
- CCNT2 (112412409): cyclin T [K15188]
- TNPO3 (112411528): transportin-3 isoform X1 [K15436]
- BICD2 (112391591): protein bicaudal D [K18739]
- BICD1 (112401057): protein bicaudal D [K18739]
- 112410778: C->U-editing enzyme APOBEC3 [K18750; EC 3.5.4.-]
- APOBEC3A (112410812): C->U-editing enzyme APOBEC3 [K18750; EC 3.5.4.-]
- SAMHD1 (112398526): deoxynucleoside triphosphate triphosphohydrolase SAMHD1 [K22544; EC 3.1.5.-]
- PSIP1 (112410074): PC4 and SFRS1-interacting protein [K25057]
- SERINC5 (112406729): serine incorporator 5 [K25655]
- SERINC3 (112400833): serine incorporator 3 [K25661]
- FEZ1 (112396844): fasciculation and elongation protein zeta-1 [K25663]
- MDFIC (112408250): MyoD family inhibitor domain-containing protein [K27688]
